Glycerolipid metabolism in Ictidomys tridecemlineatus

Class: Lipid metabolism. Proteins placed by automatic annotation (unreviewed entries).

Member: diacylglycerol kinase (ATP) (EC 2.7.1.107). Genes: Dgkd (I3MH40)
  a 1,2-diacyl-sn-glycerol + ATP = a 1,2-diacyl-sn-glycero-3-phosphate + ADP + H(+) [RHEA:10272]
  1,2-di-(9Z-octadecenoyl)-sn-glycerol + ATP = 1,2-di-(9Z-octadecenoyl)-sn-glycero-3-phosphate + ADP + H(+) [RHEA:40327]
Member: diacylglycerol kinase (ATP) (EC 2.7.1.107). Genes: Dgki (I3LYE6)
  a 1,2-diacyl-sn-glycerol + ATP = a 1,2-diacyl-sn-glycero-3-phosphate + ADP + H(+) [RHEA:10272]
  1,2-di-(9Z-octadecenoyl)-sn-glycerol + ATP = 1,2-di-(9Z-octadecenoyl)-sn-glycero-3-phosphate + ADP + H(+) [RHEA:40327]
  1-octadecanoyl-2-(5Z,8Z,11Z,14Z-eicosatetraenoyl)-sn-glycerol + ATP = 1-octadecanoyl-2-(5Z,8Z,11Z,14Z-eicosatetraenoyl)-sn-glycero-3-phosphate + ADP + H(+) [RHEA:40323]
Member: diacylglycerol kinase (ATP) (EC 2.7.1.107). Genes: Dgkg (I3M8I1)
  a 1,2-diacyl-sn-glycerol + ATP = a 1,2-diacyl-sn-glycero-3-phosphate + ADP + H(+) [RHEA:10272]
  1,2-di-(9Z-octadecenoyl)-sn-glycerol + ATP = 1,2-di-(9Z-octadecenoyl)-sn-glycero-3-phosphate + ADP + H(+) [RHEA:40327]
  1-octadecanoyl-2-(5Z,8Z,11Z,14Z-eicosatetraenoyl)-sn-glycerol + ATP = 1-octadecanoyl-2-(5Z,8Z,11Z,14Z-eicosatetraenoyl)-sn-glycero-3-phosphate + ADP + H(+) [RHEA:40323]
  1,2-didecanoyl-sn-glycerol + ATP = 1,2-didecanoyl-sn-glycero-3-phosphate + ADP + H(+) [RHEA:43428]
Member: diacylglycerol kinase (ATP) (EC 2.7.1.107); alkylglycerol kinase (EC 2.7.1.93). Genes: Dgkz (A0A287CTE9)
  a 1,2-diacyl-sn-glycerol + ATP = a 1,2-diacyl-sn-glycero-3-phosphate + ADP + H(+) [RHEA:10272]
  1,2-di-(9Z-octadecenoyl)-sn-glycerol + ATP = 1,2-di-(9Z-octadecenoyl)-sn-glycero-3-phosphate + ADP + H(+) [RHEA:40327]
  1-octadecanoyl-2-(5Z,8Z,11Z,14Z-eicosatetraenoyl)-sn-glycerol + ATP = 1-octadecanoyl-2-(5Z,8Z,11Z,14Z-eicosatetraenoyl)-sn-glycero-3-phosphate + ADP + H(+) [RHEA:40323]
  1,2-didecanoyl-sn-glycerol + ATP = 1,2-didecanoyl-sn-glycero-3-phosphate + ADP + H(+) [RHEA:43428]
  a 1-O-alkyl-sn-glycerol + ATP = a 1-O-alkyl-sn-glycero-3-phosphate + ADP + H(+) [RHEA:16937]
  1-O-alkyl-2-acyl-sn-glycerol + ATP = 1-O-alkyl-2-acyl-sn-glycero-3-phosphate + ADP + H(+) [RHEA:44072]
  1-O-hexadecyl-2-acetyl-sn-glycerol + ATP = 1-O-hexadecyl-2-acetyl-sn-glycero-3-phosphate + ADP + H(+) [RHEA:41676]
  1-O-hexadecyl-sn-glycerol + ATP = 1-O-hexadecyl-sn-glycero-3-phosphate + ADP + H(+) [RHEA:41672]
  1-O-hexadecyl-2-(5Z,8Z,11Z,14Z-eicosatetraenoyl)-sn-glycerol + ATP = 1-O-hexadecyl-2-(5Z,8Z,11Z,14Z-eicosatetraenoyl)-sn-glycero-3-phosphate + ADP + H(+) [RHEA:40403]
  1-hexadecanoyl-2-(9Z-octadecenoyl)-sn-glycerol + ATP = 1-hexadecanoyl-2-(9Z-octadecenoyl)-sn-glycero-3-phosphate + ADP + H(+) [RHEA:43416]
  1-O-hexadecyl-2-(9Z-octadecenoyl)-sn-glycerol + ATP = 1-O-hexadecyl-2-(9Z-octadecenoyl)-sn-glycero-3-phosphate + ADP + H(+) [RHEA:40407]
  1-eicosanoyl-2-(5Z,8Z,11Z,14Z)-eicosatetraenoyl-sn-glycerol + ATP = 1-eicosanoyl-2-(5Z,8Z,11Z,14Z)-eicosatetraenoyl-sn-glycero-3-phosphate + ADP + H(+) [RHEA:40331]
  1-hexadecanoyl-2-(5Z,8Z,11Z,14Z-eicosatetraenoyl)-sn-glycerol + ATP = 1-hexadecanoyl-2-(5Z,8Z,11Z,14Z-eicosatetraenoyl)-sn-glycero-3-phosphate + ADP + H(+) [RHEA:40335]
  1,2-di-(5Z,8Z,11Z,14Z)-eicosatetraenoyl-sn-glycerol + ATP = 1,2-di-(5Z,8Z,11Z,14Z)-eicosatetraenoyl-sn-glycero-3-phosphate + ADP + H(+) [RHEA:40351]
  1,2-ditetradecanoyl-sn-glycerol + ATP = 1,2-ditetradecanoyl-sn-glycero-3-phosphate + ADP + H(+) [RHEA:43444]
  1-octadecanoyl-2-(4Z,7Z,10Z,13Z,16Z,19Z-docosahexaenoyl)-sn-glycerol + ATP = 1-octadecanoyl-2-(4Z,7Z,10Z,13Z,16Z,19Z-docosahexaenoyl)-sn-glycero-3-phosphate + ADP + H(+) [RHEA:40359]
  1-(9Z-octadecenoyl)-2-hexadecanoyl-sn-glycerol + ATP = 1-(9Z)-octadecenoyl-2-hexadecanoyl-sn-glycero-3-phosphate + ADP + H(+) [RHEA:43420]
  1-octadecanoyl-2-(9Z-octadecenoyl)-sn-glycerol + ATP = 1-octadecanoyl-2-(9Z-octadecenoyl)-sn-glycero-3-phosphate + ADP + H(+) [RHEA:43424]
Member: diacylglycerol kinase (ATP) (EC 2.7.1.107). Genes: Dgkg (A0A287CZY6), DGKB (A0A287DEU9)
  a 1,2-diacyl-sn-glycerol + ATP = a 1,2-diacyl-sn-glycero-3-phosphate + ADP + H(+) [RHEA:10272]
  1,2-di-(9Z-octadecenoyl)-sn-glycerol + ATP = 1,2-di-(9Z-octadecenoyl)-sn-glycero-3-phosphate + ADP + H(+) [RHEA:40327]
  1-octadecanoyl-2-(5Z,8Z,11Z,14Z-eicosatetraenoyl)-sn-glycerol + ATP = 1-octadecanoyl-2-(5Z,8Z,11Z,14Z-eicosatetraenoyl)-sn-glycero-3-phosphate + ADP + H(+) [RHEA:40323]
  1,2-didecanoyl-sn-glycerol + ATP = 1,2-didecanoyl-sn-glycero-3-phosphate + ADP + H(+) [RHEA:43428]
  1-octadecanoyl-2-(9Z,12Z)-octadecadienoyl-sn-glycerol + ATP = 1-octadecanoyl-2-(9Z,12Z-octadecadienoyl)-sn-glycero-3-phosphate + ADP + H(+) [RHEA:40339]
Member: diacylglycerol kinase (ATP) (EC 2.7.1.107); alkylglycerol kinase (EC 2.7.1.93). Genes: Dgkz (A0A287CYZ9)
  a 1,2-diacyl-sn-glycerol + ATP = a 1,2-diacyl-sn-glycero-3-phosphate + ADP + H(+) [RHEA:10272]
  1,2-di-(9Z-octadecenoyl)-sn-glycerol + ATP = 1,2-di-(9Z-octadecenoyl)-sn-glycero-3-phosphate + ADP + H(+) [RHEA:40327]
  1-octadecanoyl-2-(5Z,8Z,11Z,14Z-eicosatetraenoyl)-sn-glycerol + ATP = 1-octadecanoyl-2-(5Z,8Z,11Z,14Z-eicosatetraenoyl)-sn-glycero-3-phosphate + ADP + H(+) [RHEA:40323]
  1,2-didecanoyl-sn-glycerol + ATP = 1,2-didecanoyl-sn-glycero-3-phosphate + ADP + H(+) [RHEA:43428]
  1-O-hexadecyl-2-acetyl-sn-glycerol + ATP = 1-O-hexadecyl-2-acetyl-sn-glycero-3-phosphate + ADP + H(+) [RHEA:41676]
  1-O-hexadecyl-sn-glycerol + ATP = 1-O-hexadecyl-sn-glycero-3-phosphate + ADP + H(+) [RHEA:41672]
  a 1-O-alkyl-sn-glycerol + ATP = a 1-O-alkyl-sn-glycero-3-phosphate + ADP + H(+) [RHEA:16937]
  1-O-alkyl-2-acyl-sn-glycerol + ATP = 1-O-alkyl-2-acyl-sn-glycero-3-phosphate + ADP + H(+) [RHEA:44072]
  1-O-hexadecyl-2-(9Z-octadecenoyl)-sn-glycerol + ATP = 1-O-hexadecyl-2-(9Z-octadecenoyl)-sn-glycero-3-phosphate + ADP + H(+) [RHEA:40407]
  1-O-hexadecyl-2-(5Z,8Z,11Z,14Z-eicosatetraenoyl)-sn-glycerol + ATP = 1-O-hexadecyl-2-(5Z,8Z,11Z,14Z-eicosatetraenoyl)-sn-glycero-3-phosphate + ADP + H(+) [RHEA:40403]
  1-hexadecanoyl-2-(9Z-octadecenoyl)-sn-glycerol + ATP = 1-hexadecanoyl-2-(9Z-octadecenoyl)-sn-glycero-3-phosphate + ADP + H(+) [RHEA:43416]
  1-eicosanoyl-2-(5Z,8Z,11Z,14Z)-eicosatetraenoyl-sn-glycerol + ATP = 1-eicosanoyl-2-(5Z,8Z,11Z,14Z)-eicosatetraenoyl-sn-glycero-3-phosphate + ADP + H(+) [RHEA:40331]
  1,2-di-(5Z,8Z,11Z,14Z)-eicosatetraenoyl-sn-glycerol + ATP = 1,2-di-(5Z,8Z,11Z,14Z)-eicosatetraenoyl-sn-glycero-3-phosphate + ADP + H(+) [RHEA:40351]
  1-hexadecanoyl-2-(5Z,8Z,11Z,14Z-eicosatetraenoyl)-sn-glycerol + ATP = 1-hexadecanoyl-2-(5Z,8Z,11Z,14Z-eicosatetraenoyl)-sn-glycero-3-phosphate + ADP + H(+) [RHEA:40335]
  1,2-ditetradecanoyl-sn-glycerol + ATP = 1,2-ditetradecanoyl-sn-glycero-3-phosphate + ADP + H(+) [RHEA:43444]
  1-octadecanoyl-2-(4Z,7Z,10Z,13Z,16Z,19Z-docosahexaenoyl)-sn-glycerol + ATP = 1-octadecanoyl-2-(4Z,7Z,10Z,13Z,16Z,19Z-docosahexaenoyl)-sn-glycero-3-phosphate + ADP + H(+) [RHEA:40359]
  1-(9Z-octadecenoyl)-2-hexadecanoyl-sn-glycerol + ATP = 1-(9Z)-octadecenoyl-2-hexadecanoyl-sn-glycero-3-phosphate + ADP + H(+) [RHEA:43420]
  1-octadecanoyl-2-(9Z-octadecenoyl)-sn-glycerol + ATP = 1-octadecanoyl-2-(9Z-octadecenoyl)-sn-glycero-3-phosphate + ADP + H(+) [RHEA:43424]
Member: diacylglycerol kinase (ATP) (EC 2.7.1.107); alkylglycerol kinase (EC 2.7.1.93). Genes: Dgka (I3LWB7)
  a 1,2-diacyl-sn-glycerol + ATP = a 1,2-diacyl-sn-glycero-3-phosphate + ADP + H(+) [RHEA:10272]
  1,2-di-(9Z-octadecenoyl)-sn-glycerol + ATP = 1,2-di-(9Z-octadecenoyl)-sn-glycero-3-phosphate + ADP + H(+) [RHEA:40327]
  1-octadecanoyl-2-(5Z,8Z,11Z,14Z-eicosatetraenoyl)-sn-glycerol + ATP = 1-octadecanoyl-2-(5Z,8Z,11Z,14Z-eicosatetraenoyl)-sn-glycero-3-phosphate + ADP + H(+) [RHEA:40323]
  1,2-didecanoyl-sn-glycerol + ATP = 1,2-didecanoyl-sn-glycero-3-phosphate + ADP + H(+) [RHEA:43428]
  1-O-hexadecyl-2-acetyl-sn-glycerol + ATP = 1-O-hexadecyl-2-acetyl-sn-glycero-3-phosphate + ADP + H(+) [RHEA:41676]
  1-O-hexadecyl-sn-glycerol + ATP = 1-O-hexadecyl-sn-glycero-3-phosphate + ADP + H(+) [RHEA:41672]
  a 1-O-alkyl-sn-glycerol + ATP = a 1-O-alkyl-sn-glycero-3-phosphate + ADP + H(+) [RHEA:16937]
  1-O-alkyl-2-acyl-sn-glycerol + ATP = 1-O-alkyl-2-acyl-sn-glycero-3-phosphate + ADP + H(+) [RHEA:44072]
  1-O-hexadecyl-2-(9Z-octadecenoyl)-sn-glycerol + ATP = 1-O-hexadecyl-2-(9Z-octadecenoyl)-sn-glycero-3-phosphate + ADP + H(+) [RHEA:40407]
  1-O-hexadecyl-2-(5Z,8Z,11Z,14Z-eicosatetraenoyl)-sn-glycerol + ATP = 1-O-hexadecyl-2-(5Z,8Z,11Z,14Z-eicosatetraenoyl)-sn-glycero-3-phosphate + ADP + H(+) [RHEA:40403]
  1-hexadecanoyl-2-(9Z-octadecenoyl)-sn-glycerol + ATP = 1-hexadecanoyl-2-(9Z-octadecenoyl)-sn-glycero-3-phosphate + ADP + H(+) [RHEA:43416]
  2-(9Z-octadecenoyl)-glycerol + ATP = 2-(9Z-octadecenoyl)-sn-glycero-3-phosphate + ADP + H(+) [RHEA:63328]
  1,2-dihexadecanoyl-sn-glycerol + ATP = 1,2-dihexadecanoyl-sn-glycero-3-phosphate + ADP + H(+) [RHEA:63324]
Member: diacylglycerol kinase (ATP) (EC 2.7.1.107); alkylglycerol kinase (EC 2.7.1.93). Genes: Dgkz (I3MJN6)
  a 1,2-diacyl-sn-glycerol + ATP = a 1,2-diacyl-sn-glycero-3-phosphate + ADP + H(+) [RHEA:10272]
  1,2-di-(9Z-octadecenoyl)-sn-glycerol + ATP = 1,2-di-(9Z-octadecenoyl)-sn-glycero-3-phosphate + ADP + H(+) [RHEA:40327]
  1-octadecanoyl-2-(5Z,8Z,11Z,14Z-eicosatetraenoyl)-sn-glycerol + ATP = 1-octadecanoyl-2-(5Z,8Z,11Z,14Z-eicosatetraenoyl)-sn-glycero-3-phosphate + ADP + H(+) [RHEA:40323]
  1,2-didecanoyl-sn-glycerol + ATP = 1,2-didecanoyl-sn-glycero-3-phosphate + ADP + H(+) [RHEA:43428]
  1-O-alkyl-2-acyl-sn-glycerol + ATP = 1-O-alkyl-2-acyl-sn-glycero-3-phosphate + ADP + H(+) [RHEA:44072]
  a 1-O-alkyl-sn-glycerol + ATP = a 1-O-alkyl-sn-glycero-3-phosphate + ADP + H(+) [RHEA:16937]
  1-O-hexadecyl-sn-glycerol + ATP = 1-O-hexadecyl-sn-glycero-3-phosphate + ADP + H(+) [RHEA:41672]
  1-O-hexadecyl-2-acetyl-sn-glycerol + ATP = 1-O-hexadecyl-2-acetyl-sn-glycero-3-phosphate + ADP + H(+) [RHEA:41676]
  1-O-hexadecyl-2-(9Z-octadecenoyl)-sn-glycerol + ATP = 1-O-hexadecyl-2-(9Z-octadecenoyl)-sn-glycero-3-phosphate + ADP + H(+) [RHEA:40407]
  1-O-hexadecyl-2-(5Z,8Z,11Z,14Z-eicosatetraenoyl)-sn-glycerol + ATP = 1-O-hexadecyl-2-(5Z,8Z,11Z,14Z-eicosatetraenoyl)-sn-glycero-3-phosphate + ADP + H(+) [RHEA:40403]
  1-hexadecanoyl-2-(9Z-octadecenoyl)-sn-glycerol + ATP = 1-hexadecanoyl-2-(9Z-octadecenoyl)-sn-glycero-3-phosphate + ADP + H(+) [RHEA:43416]
  1-hexadecanoyl-2-(5Z,8Z,11Z,14Z-eicosatetraenoyl)-sn-glycerol + ATP = 1-hexadecanoyl-2-(5Z,8Z,11Z,14Z-eicosatetraenoyl)-sn-glycero-3-phosphate + ADP + H(+) [RHEA:40335]
  1,2-di-(5Z,8Z,11Z,14Z)-eicosatetraenoyl-sn-glycerol + ATP = 1,2-di-(5Z,8Z,11Z,14Z)-eicosatetraenoyl-sn-glycero-3-phosphate + ADP + H(+) [RHEA:40351]
  1-eicosanoyl-2-(5Z,8Z,11Z,14Z)-eicosatetraenoyl-sn-glycerol + ATP = 1-eicosanoyl-2-(5Z,8Z,11Z,14Z)-eicosatetraenoyl-sn-glycero-3-phosphate + ADP + H(+) [RHEA:40331]
  1-octadecanoyl-2-(4Z,7Z,10Z,13Z,16Z,19Z-docosahexaenoyl)-sn-glycerol + ATP = 1-octadecanoyl-2-(4Z,7Z,10Z,13Z,16Z,19Z-docosahexaenoyl)-sn-glycero-3-phosphate + ADP + H(+) [RHEA:40359]
  1-octadecanoyl-2-(9Z-octadecenoyl)-sn-glycerol + ATP = 1-octadecanoyl-2-(9Z-octadecenoyl)-sn-glycero-3-phosphate + ADP + H(+) [RHEA:43424]
  1-(9Z-octadecenoyl)-2-hexadecanoyl-sn-glycerol + ATP = 1-(9Z)-octadecenoyl-2-hexadecanoyl-sn-glycero-3-phosphate + ADP + H(+) [RHEA:43420]
  1,2-ditetradecanoyl-sn-glycerol + ATP = 1,2-ditetradecanoyl-sn-glycero-3-phosphate + ADP + H(+) [RHEA:43444]
Member: retinol O-fatty-acyltransferase (EC 2.3.1.76); diacylglycerol O-acyltransferase (EC 2.3.1.20). Genes: Dgat1 (I3NGK4)
  2-(9Z-octadecenoyl)-glycerol + (9Z)-octadecenoyl-CoA = 1,2-di-(9Z-octadecenoyl)-sn-glycerol + CoA [RHEA:37911]
  1-(9Z-octadecenoyl)-glycerol + (9Z)-octadecenoyl-CoA = 1,2-di-(9Z-octadecenoyl)-glycerol + CoA [RHEA:37915]
  1-O-(9Z-octadecyl)-3-(9Z-octadecenoyl)-glycerol + (9Z)-octadecenoyl-CoA = 1-O-(9Z-octadecenyl)-2,3-di-(9Z-octadecenoyl)glycerol + CoA [RHEA:55344]
  1-O-(9Z-octadecenyl)-glycerol + (9Z)-octadecenoyl-CoA = 1-O-(9Z-octadecyl)-3-(9Z-octadecenoyl)-glycerol + CoA [RHEA:55340]
  all-trans-retinol + an acyl-CoA = an all-trans-retinyl ester + CoA [RHEA:11488]
  1,2-di-(9Z-octadecenoyl)-sn-glycerol + (9Z)-octadecenoyl-CoA = 1,2,3-tri-(9Z-octadecenoyl)-glycerol + CoA [RHEA:38219]
  hexadecan-1-ol + hexadecanoyl-CoA = hexadecyl hexadecanoate + CoA [RHEA:38167]
  1,2-di-(9Z-octadecenoyl)-sn-glycerol + hexadecanoyl-CoA = 1,2-di-(9Z)-octadecenoyl-3-hexadecanoyl-sn-glycerol + CoA [RHEA:38163]
  1-octadecanoyl-2-(5Z,8Z,11Z,14Z-eicosatetraenoyl)-sn-glycerol + (9Z)-octadecenoyl-CoA = 1-octadecanoyl-2-(5Z,8Z,11Z,14Z)-eicosatetraenoyl-3-(9Z)-octadecenoyl-sn-glycerol + CoA [RHEA:38307]
  1,2-di-(9Z-octadecenoyl)-glycerol + (9Z)-octadecenoate + H(+) = 1,2,3-tri-(9Z-octadecenoyl)-glycerol + H2O [RHEA:38379]
  2,3-di-(9Z)-octadecenoyl-sn-glycerol + (9Z)-octadecenoyl-CoA = 1,2,3-tri-(9Z-octadecenoyl)-glycerol + CoA [RHEA:38439]
  1,3-di-(9Z-octadecenoyl)-glycerol + (9Z)-octadecenoyl-CoA = 1,2,3-tri-(9Z-octadecenoyl)-glycerol + CoA [RHEA:38435]
  2-(9Z-octadecenoyl)-glycerol + hexadecanoyl-CoA = 1-hexadecanoyl-2-(9Z-octadecenoyl)-sn-glycerol + CoA [RHEA:38071]
  an acyl-CoA + a 1,2-diacyl-sn-glycerol = a triacyl-sn-glycerol + CoA [RHEA:10868]
  hexadecane-1,2-diol + hexadecanoyl-CoA = 2-hydroxyhexadecyl hexadecanoate + CoA [RHEA:38171]
  all-trans-retinol + hexadecanoyl-CoA = all-trans-retinyl hexadecanoate + CoA [RHEA:38175]
  13-cis-retinol + hexadecanoyl-CoA = 13-cis-retinyl hexadecanoate + CoA [RHEA:55296]
  hexadecane-1,2-diol + 2 hexadecanoyl-CoA = 1,2-O,O-dihexadecanoyl-1,2-hexadecanediol + 2 CoA [RHEA:38211]
Member: diacylglycerol kinase (ATP) (EC 2.7.1.107). Genes: Dgkk (I3MBI4), Dgkh (I3MES8)
  1,2-di-(9Z-octadecenoyl)-sn-glycerol + ATP = 1,2-di-(9Z-octadecenoyl)-sn-glycero-3-phosphate + ADP + H(+) [RHEA:40327]
  a 1,2-diacyl-sn-glycerol + ATP = a 1,2-diacyl-sn-glycero-3-phosphate + ADP + H(+) [RHEA:10272]
Member: diacylglycerol kinase (ATP) (EC 2.7.1.107); acylglycerol kinase (EC 2.7.1.94); ceramide kinase (EC 2.7.1.138). Genes: Agk (I3N8K1)
  1,2-di-(9Z-octadecenoyl)-sn-glycerol + ATP = 1,2-di-(9Z-octadecenoyl)-sn-glycero-3-phosphate + ADP + H(+) [RHEA:40327]
  a 1,2-diacyl-sn-glycerol + ATP = a 1,2-diacyl-sn-glycero-3-phosphate + ADP + H(+) [RHEA:10272]
  a 1-acyl-sn-glycerol + ATP = a 1-acyl-sn-glycero-3-phosphate + ADP + H(+) [RHEA:33747]
  1-(5Z,8Z,11Z,14Z-eicosatetraenoyl)-sn-glycerol + ATP = 1-(5Z,8Z,11Z,14Z-eicosatetraenoyl)-sn-glycero-3-phosphate + ADP + H(+) [RHEA:43328]
  a monoacylglycerol + ATP = a monoacyl-sn-glycero-3-phosphate + ADP + H(+) [RHEA:19293]
  a 2-acylglycerol + ATP = a 2-acyl-sn-glycerol 3-phosphate + ADP + H(+) [RHEA:39847]
  an N-acylsphing-4-enine + ATP = an N-acylsphing-4-enine 1-phosphate + ADP + H(+) [RHEA:17929]
  1-(9Z-octadecenoyl)-sn-glycerol + ATP = 1-(9Z-octadecenoyl)-sn-glycero-3-phosphate + ADP + H(+) [RHEA:41079]
  1-hexadecanoyl-sn-glycerol + ATP = 1-hexadecanoyl-sn-glycero-3-phosphate + ADP + H(+) [RHEA:43308]
  N-(hexanoyl)sphing-4-enine + ATP = N-hexanoylsphing-4-enine 1-phosphate + ADP + H(+) [RHEA:43312]
  2-(5Z,8Z,11Z,14Z-eicosatetraenoyl)-glycerol + ATP = 2-(5Z,8Z,11Z,14Z-eicosatetraenoyl)-sn-glycero-3-phosphate + ADP + H(+) [RHEA:43316]
Member: diacylglycerol kinase (ATP) (EC 2.7.1.107); alkylglycerol kinase (EC 2.7.1.93). Genes: Dgkq (I3MN68)
  1,2-di-(9Z-octadecenoyl)-sn-glycerol + ATP = 1,2-di-(9Z-octadecenoyl)-sn-glycero-3-phosphate + ADP + H(+) [RHEA:40327]
  a 1,2-diacyl-sn-glycerol + ATP = a 1,2-diacyl-sn-glycero-3-phosphate + ADP + H(+) [RHEA:10272]
  1-octadecanoyl-2-(5Z,8Z,11Z,14Z-eicosatetraenoyl)-sn-glycerol + ATP = 1-octadecanoyl-2-(5Z,8Z,11Z,14Z-eicosatetraenoyl)-sn-glycero-3-phosphate + ADP + H(+) [RHEA:40323]
  a 1-O-alkyl-sn-glycerol + ATP = a 1-O-alkyl-sn-glycero-3-phosphate + ADP + H(+) [RHEA:16937]
  1-O-hexadecyl-2-acetyl-sn-glycerol + ATP = 1-O-hexadecyl-2-acetyl-sn-glycero-3-phosphate + ADP + H(+) [RHEA:41676]
  1-O-alkyl-2-acyl-sn-glycerol + ATP = 1-O-alkyl-2-acyl-sn-glycero-3-phosphate + ADP + H(+) [RHEA:44072]
  1-O-hexadecyl-sn-glycerol + ATP = 1-O-hexadecyl-sn-glycero-3-phosphate + ADP + H(+) [RHEA:41672]
Member: diacylglycerol kinase (ATP) (EC 2.7.1.107). Genes: DGKB (A0A287CTF2)
  1,2-di-(9Z-octadecenoyl)-sn-glycerol + ATP = 1,2-di-(9Z-octadecenoyl)-sn-glycero-3-phosphate + ADP + H(+) [RHEA:40327]
  a 1,2-diacyl-sn-glycerol + ATP = a 1,2-diacyl-sn-glycero-3-phosphate + ADP + H(+) [RHEA:10272]
  1-octadecanoyl-2-(5Z,8Z,11Z,14Z-eicosatetraenoyl)-sn-glycerol + ATP = 1-octadecanoyl-2-(5Z,8Z,11Z,14Z-eicosatetraenoyl)-sn-glycero-3-phosphate + ADP + H(+) [RHEA:40323]
  1,2-didecanoyl-sn-glycerol + ATP = 1,2-didecanoyl-sn-glycero-3-phosphate + ADP + H(+) [RHEA:43428]
  1-octadecanoyl-2-(9Z,12Z)-octadecadienoyl-sn-glycerol + ATP = 1-octadecanoyl-2-(9Z,12Z-octadecadienoyl)-sn-glycero-3-phosphate + ADP + H(+) [RHEA:40339]
Member: diacylglycerol kinase (ATP) (EC 2.7.1.107); alkylglycerol kinase (EC 2.7.1.93). Genes: Dgkz (A0A287DDM8)
  1,2-di-(9Z-octadecenoyl)-sn-glycerol + ATP = 1,2-di-(9Z-octadecenoyl)-sn-glycero-3-phosphate + ADP + H(+) [RHEA:40327]
  a 1,2-diacyl-sn-glycerol + ATP = a 1,2-diacyl-sn-glycero-3-phosphate + ADP + H(+) [RHEA:10272]
  1-octadecanoyl-2-(5Z,8Z,11Z,14Z-eicosatetraenoyl)-sn-glycerol + ATP = 1-octadecanoyl-2-(5Z,8Z,11Z,14Z-eicosatetraenoyl)-sn-glycero-3-phosphate + ADP + H(+) [RHEA:40323]
  1,2-didecanoyl-sn-glycerol + ATP = 1,2-didecanoyl-sn-glycero-3-phosphate + ADP + H(+) [RHEA:43428]
  1-O-hexadecyl-2-acetyl-sn-glycerol + ATP = 1-O-hexadecyl-2-acetyl-sn-glycero-3-phosphate + ADP + H(+) [RHEA:41676]
  1-O-alkyl-2-acyl-sn-glycerol + ATP = 1-O-alkyl-2-acyl-sn-glycero-3-phosphate + ADP + H(+) [RHEA:44072]
  1-O-hexadecyl-sn-glycerol + ATP = 1-O-hexadecyl-sn-glycero-3-phosphate + ADP + H(+) [RHEA:41672]
  a 1-O-alkyl-sn-glycerol + ATP = a 1-O-alkyl-sn-glycero-3-phosphate + ADP + H(+) [RHEA:16937]
  1-O-hexadecyl-2-(9Z-octadecenoyl)-sn-glycerol + ATP = 1-O-hexadecyl-2-(9Z-octadecenoyl)-sn-glycero-3-phosphate + ADP + H(+) [RHEA:40407]
  1-O-hexadecyl-2-(5Z,8Z,11Z,14Z-eicosatetraenoyl)-sn-glycerol + ATP = 1-O-hexadecyl-2-(5Z,8Z,11Z,14Z-eicosatetraenoyl)-sn-glycero-3-phosphate + ADP + H(+) [RHEA:40403]
  1-hexadecanoyl-2-(9Z-octadecenoyl)-sn-glycerol + ATP = 1-hexadecanoyl-2-(9Z-octadecenoyl)-sn-glycero-3-phosphate + ADP + H(+) [RHEA:43416]
  1,2-di-(5Z,8Z,11Z,14Z)-eicosatetraenoyl-sn-glycerol + ATP = 1,2-di-(5Z,8Z,11Z,14Z)-eicosatetraenoyl-sn-glycero-3-phosphate + ADP + H(+) [RHEA:40351]
  1-hexadecanoyl-2-(5Z,8Z,11Z,14Z-eicosatetraenoyl)-sn-glycerol + ATP = 1-hexadecanoyl-2-(5Z,8Z,11Z,14Z-eicosatetraenoyl)-sn-glycero-3-phosphate + ADP + H(+) [RHEA:40335]
  1-eicosanoyl-2-(5Z,8Z,11Z,14Z)-eicosatetraenoyl-sn-glycerol + ATP = 1-eicosanoyl-2-(5Z,8Z,11Z,14Z)-eicosatetraenoyl-sn-glycero-3-phosphate + ADP + H(+) [RHEA:40331]
  1,2-ditetradecanoyl-sn-glycerol + ATP = 1,2-ditetradecanoyl-sn-glycero-3-phosphate + ADP + H(+) [RHEA:43444]
  1-octadecanoyl-2-(9Z-octadecenoyl)-sn-glycerol + ATP = 1-octadecanoyl-2-(9Z-octadecenoyl)-sn-glycero-3-phosphate + ADP + H(+) [RHEA:43424]
  1-(9Z-octadecenoyl)-2-hexadecanoyl-sn-glycerol + ATP = 1-(9Z)-octadecenoyl-2-hexadecanoyl-sn-glycero-3-phosphate + ADP + H(+) [RHEA:43420]
  1-octadecanoyl-2-(4Z,7Z,10Z,13Z,16Z,19Z-docosahexaenoyl)-sn-glycerol + ATP = 1-octadecanoyl-2-(4Z,7Z,10Z,13Z,16Z,19Z-docosahexaenoyl)-sn-glycero-3-phosphate + ADP + H(+) [RHEA:40359]
Member: diacylglycerol kinase (ATP) (EC 2.7.1.107); alkylglycerol kinase (EC 2.7.1.93). Genes: Dgka (A0A287DBL0)
  1,2-di-(9Z-octadecenoyl)-sn-glycerol + ATP = 1,2-di-(9Z-octadecenoyl)-sn-glycero-3-phosphate + ADP + H(+) [RHEA:40327]
  a 1,2-diacyl-sn-glycerol + ATP = a 1,2-diacyl-sn-glycero-3-phosphate + ADP + H(+) [RHEA:10272]
  1-octadecanoyl-2-(5Z,8Z,11Z,14Z-eicosatetraenoyl)-sn-glycerol + ATP = 1-octadecanoyl-2-(5Z,8Z,11Z,14Z-eicosatetraenoyl)-sn-glycero-3-phosphate + ADP + H(+) [RHEA:40323]
  1,2-didecanoyl-sn-glycerol + ATP = 1,2-didecanoyl-sn-glycero-3-phosphate + ADP + H(+) [RHEA:43428]
  1-O-alkyl-2-acyl-sn-glycerol + ATP = 1-O-alkyl-2-acyl-sn-glycero-3-phosphate + ADP + H(+) [RHEA:44072]
  a 1-O-alkyl-sn-glycerol + ATP = a 1-O-alkyl-sn-glycero-3-phosphate + ADP + H(+) [RHEA:16937]
  1-O-hexadecyl-sn-glycerol + ATP = 1-O-hexadecyl-sn-glycero-3-phosphate + ADP + H(+) [RHEA:41672]
  1-O-hexadecyl-2-acetyl-sn-glycerol + ATP = 1-O-hexadecyl-2-acetyl-sn-glycero-3-phosphate + ADP + H(+) [RHEA:41676]
  1-O-hexadecyl-2-(5Z,8Z,11Z,14Z-eicosatetraenoyl)-sn-glycerol + ATP = 1-O-hexadecyl-2-(5Z,8Z,11Z,14Z-eicosatetraenoyl)-sn-glycero-3-phosphate + ADP + H(+) [RHEA:40403]
  1-hexadecanoyl-2-(9Z-octadecenoyl)-sn-glycerol + ATP = 1-hexadecanoyl-2-(9Z-octadecenoyl)-sn-glycero-3-phosphate + ADP + H(+) [RHEA:43416]
  1-O-hexadecyl-2-(9Z-octadecenoyl)-sn-glycerol + ATP = 1-O-hexadecyl-2-(9Z-octadecenoyl)-sn-glycero-3-phosphate + ADP + H(+) [RHEA:40407]
  1,2-dihexadecanoyl-sn-glycerol + ATP = 1,2-dihexadecanoyl-sn-glycero-3-phosphate + ADP + H(+) [RHEA:63324]
  2-(9Z-octadecenoyl)-glycerol + ATP = 2-(9Z-octadecenoyl)-sn-glycero-3-phosphate + ADP + H(+) [RHEA:63328]
